MapMan bin: Redox homeostasis > controlled reactive oxygen generation
Species: Lactuca sativa
Database: MapMan bin assignment (PLAZA 5.0)
Identifier: 10.1
Parent bin: Redox homeostasis
Child terms with annotated genes: Redox homeostasis > controlled reactive oxygen generation > NADPH-oxidase (Rboh) (10); Redox homeostasis > controlled reactive oxygen generation > xanthine dehydrogenase (2)

Redox homeostasis > controlled reactive oxygen generation > NADPH-oxidase (Rboh) (10):
Lsat_1_v5_gn_1_88781 Lsat_1_v5_gn_1_89100 Lsat_1_v5_gn_1_30481 Lsat_1_v5_gn_3_11620 Lsat_1_v5_gn_8_85441 Lsat_1_v5_gn_5_9460 Lsat_1_v5_gn_8_76441 Lsat_1_v5_gn_1_29841 Lsat_1_v5_gn_1_88341 Lsat_1_v5_gn_8_76500

Redox homeostasis > controlled reactive oxygen generation > xanthine dehydrogenase (2):
Lsat_1_v5_gn_2_97481 Lsat_1_v5_gn_2_97521
